CDP-diacylglycerol biosynthesis in Drosophila guanche

Class: Phospholipid metabolism. Proteins placed by automatic annotation (unreviewed entries).

Sub-pathway: CDP-diacylglycerol from sn-glycerol 3-phosphate
Step 3 of 3: phosphatidate cytidylyltransferase (EC 2.7.7.41). Genes: DGUA_6G015848 (A0A3B0K421), DGUA_6G009520 (A0A3B0KFP3)
  a 1,2-diacyl-sn-glycero-3-phosphate + CTP + H(+) = a CDP-1,2-diacyl-sn-glycerol + diphosphate [RHEA:16229]
